Asaia sp. BMEF1

Carbohydrate-active enzymes of this genome, by CAZy family (locus or protein name [GenBank protein]).
Taxonomy ID: 3155932
Lineage: cellular organisms; Bacteria; Pseudomonadati; Pseudomonadota; Alphaproteobacteria; Acetobacterales; Acetobacteraceae; Asaia; unclassified Asaia
Glycoside Hydrolases (GH) in 30 proteins; GlycosylTransferases (GT) in 62 proteins; Polysaccharide Lyases (PL) in 1 proteins; Carbohydrate Esterases (CE) in 3 proteins; Carbohydrate-Binding Modules (CBM) in 7 proteins

GH3 (2): ABHV46_13560 [XYH16549.1]; ABHV46_04880 [XYH17718.1]
GH8 (1): ABHV46_01465 [XYH17110.1]
GH13 (2): ABHV46_05305 (TreY) [XYH17793.1]; ABHV46_14040 [XYH16629.1]
GH15 (2): ABHV46_11880 [XYH16236.1]; ABHV46_06615 [XYH18036.1]
GH20 (1): ABHV46_04900 [XYH17722.1]
GH23 (5): ABHV46_02220 [XYH17247.1]; ABHV46_09650 [XYH15814.1]; ABHV46_13160 [XYH16474.1]; ABHV46_01935 [XYH17198.1]; ABHV46_05530 [XYH17836.1]
GH24 (5): ABHV46_14225 [XYH16662.1]; ABHV46_01410 (fragment) [XYH17100.1]; ABHV46_13125 [XYH16467.1]; ABHV46_10695 [XYH16011.1]; ABHV46_01385 [XYH17096.1]
GH32 (3): ABHV46_05265 [XYH17785.1]; ABHV46_13070 [XYH16456.1]; ABHV46_06375 [XYH18258.1]
GH37 (1): ABHV46_09000 (TreF) [XYH15699.1]
GH68 (1): ABHV46_06370 [XYH17990.1]
GH102 (1): ABHV46_03190 [XYH17415.1]
GH103 (1): ABHV46_00615 [XYH18352.1]
GH186 (1): ABHV46_08485 [XYH18270.1]
GHnc (1): ABHV46_06380 [XYH17991.1]
GT2 (12): ABHV46_01455 (BcsA) [XYH17108.1]; ABHV46_14510 [XYH16713.1]; ABHV46_07565 [XYH15445.1]; ABHV46_02935 [XYH18206.1]; ABHV46_01620 [XYH17138.1]; ABHV46_10640 [XYH16001.1]; ABHV46_07610 (fragment) [XYH15453.1]; ABHV46_09825 [XYH15847.1]; ABHV46_07495 [XYH15432.1]; ABHV46_08490 (MdoH) [XYH15608.1]; ABHV46_08910 [XYH15683.1]; ABHV46_11550 [XYH16177.1]
GT2+GT2 (1): ABHV46_12380 [XYH16327.1]
GT2+GT4 (1): ABHV46_04365 [XYH17629.1]
GT2+GTnc (2): ABHV46_07650 [XYH15460.1]; ABHV46_12145 [XYH16284.1]
GT4 (13): ABHV46_08010 [XYH15528.1]; ABHV46_09760 [XYH15834.1]; ABHV46_13890 [XYH16608.1]; ABHV46_03205 (fragment) [XYH18210.1]; ABHV46_02735 [XYH17332.1]; ABHV46_03220 [XYH17419.1]; ABHV46_15125 [XYH16821.1]; ABHV46_04370 [XYH17630.1]; ABHV46_13040 [XYH16451.1]; ABHV46_12155 [XYH16286.1]; ABHV46_05110 [XYH17757.1]; ABHV46_07770 [XYH15483.1]; ABHV46_04560 [XYH17661.1]
GT4+GT2 (1): ABHV46_00365 [XYH16911.1]
GT4+GT4 (1): ABHV46_11255 [XYH16122.1]
GT5 (1): ABHV46_05290 (GlgA) [XYH17790.1]
GT9 (2): ABHV46_07715 [XYH15472.1]; ABHV46_02740 [XYH17333.1]
GT19 (1): ABHV46_13745 (LpxB) [XYH16584.1]
GT20 (1): ABHV46_08700 [XYH15647.1]
GT21 (1): ABHV46_09615 (HpnI) [XYH15807.1]
GT25 (2): ABHV46_10245 [XYH15923.1]; ABHV46_06320 [XYH17980.1]
GT28 (1): ABHV46_14330 (MurG) [XYH16682.1]
GT30 (1): ABHV46_02605 [XYH17307.1]
GT32 (2): ABHV46_04310 [XYH17618.1]; ABHV46_03095 [XYH17397.1]
GT51 (2): ABHV46_03520 [XYH17473.1]; ABHV46_09310 [XYH18282.1]
GT107 (1): ABHV46_03230 [XYH17420.1]
GT112 (4): ABHV46_05115 [XYH17758.1]; ABHV46_06915 [XYH18094.1]; ABHV46_05120 [XYH17759.1]; ABHV46_11990 [XYH16258.1]
GT119 (2): ABHV46_13330 (RodA) [XYH16505.1]; ABHV46_14335 [XYH16683.1]
GT139 (1): ABHV46_06325 [XYH17981.1]
GTnc (3): ABHV46_15185 [XYH16829.1]; ABHV46_07555 [XYH15443.1]; ABHV46_15130 [XYH16822.1]
GTnc+CBM47 (2): ABHV46_09675 [XYH15819.1]; ABHV46_00500 [XYH16938.1]
PLnc (1): ABHV46_06885 [XYH18089.1]
CE4 (1): ABHV46_02850 (PuuE) [XYH17352.1]
CE9 (1): ABHV46_04925 (NagA) [XYH17727.1]
CE11 (1): ABHV46_14295 (LpxC) [XYH16675.1]
CBM47 (1): ABHV46_03460 [XYH17462.1]
CBM48+GH13 (3): ABHV46_05285 (GlgX) [XYH17789.1]; ABHV46_05295 (GlgB) [XYH17791.1]; ABHV46_05300 (TreZ) [XYH17792.1]
CBM50 (1): ABHV46_03860 [XYH17534.1]